Mycolic acid biosynthesis in Nakamurella aerolata

Class: Lipid metabolism. Proteins placed by automatic annotation (unreviewed entries).

Member: enoyl-[acyl-carrier-protein] reductase (NADH) (EC 1.3.1.9). Genes: fabI (HKD39_01000, A0A849A743), fabI (HKD39_13385, A0A849A864)
  a 2,3-saturated acyl-[ACP] + NAD(+) = a (2E)-enoyl-[ACP] + NADH + H(+) [RHEA:10240]
